Organism: Lupinus albus
Source: MapMan bin assignment (PLAZA 5.0)

Genes assigned to this bin (6):
Lalb_Chr20g0110891 Lalb_Chr25g0287441 Lalb_Chr24g0399071 Lalb_Chr14g0369051 Lalb_Chr01g0002731 Lalb_Chr22g0352381

MapMan bin: Lipid metabolism > glycerolipid biosynthesis > phosphatidate > endoplasmic reticulum phosphatidate biosynthesis > lysophosphatidate acyltransferase (LPAT)
Identifier: 5.2.1.2.4
Parent bin: Lipid metabolism > glycerolipid biosynthesis > phosphatidate > endoplasmic reticulum phosphatidate biosynthesis
